Pathway: Folate biosynthesis - Thermococcus barophilus
KEGG pathway tba00790
Organism: Thermococcus barophilus (Prokaryotes > Archaea > Methanobacteriota > Thermococcus)
The steps and any description are KEGG's general ones. This genome's genes are matched to them by orthology.
Only part of this genome's gene assignments is listed here.
Class: Metabolism > Metabolism of cofactors and vitamins

[Molybdenum cofactor biosynthesis, GTP => molybdenum cofactor (module M00880, complete in this genome)]
(1) GTP => (8S)-3',8-Cyclo-7,8-dihydroguanosine 5'-triphosphate. GTP + S-Adenosyl-L-methionine + Reduced acceptor <=> (8S)-3',8-Cyclo-7,8-dihydroguanosine 5'-triphosphate + 5'-Deoxyadenosine + L-Methionine + Acceptor (R09394, EC 4.1.99.22). Catalysed by GTP 3',8-cyclase: TERMP_00930.
(2) (8S)-3',8-Cyclo-7,8-dihydroguanosine 5'-triphosphate => Precursor Z. (8S)-3',8-Cyclo-7,8-dihydroguanosine 5'-triphosphate + H2O <=> Precursor Z + Diphosphate (R11372, EC 4.6.1.17). Catalysed by cyclic pyranopterin monophosphate synthase: TERMP_00587.
(3) Precursor Z => Molybdopterin. Precursor Z + 2 Thiocarboxy-[sulfur-carrier protein] <=> Molybdopterin + 2 Sulfur-carrier protein (R09395, EC 2.8.1.12). Catalysed by molybdopterin synthase catalytic subunit: TERMP_01824.
(4) Molybdopterin => Adenylated molybdopterin. ATP + Molybdopterin <=> Diphosphate + Adenylated molybdopterin (R09726, EC 2.7.7.75). Catalysed by molybdopterin adenylyltransferase: TERMP_00719.
(5) Adenylated molybdopterin => Molybdoenzyme molybdenum cofactor. Adenylated molybdopterin + Molybdate <=> Molybdoenzyme molybdenum cofactor + AMP + H2O (R09735, EC 2.10.1.1). Catalysed by molybdopterin molybdotransferase: TERMP_00720, TERMP_01114.

[Further reactions]
- 6-(Hydroxymethyl)-7,8-dihydropterin => 6-Hydroxymethyl-7,8-dihydropterin diphosphate. ATP + 6-(Hydroxymethyl)-7,8-dihydropterin <=> AMP + 6-Hydroxymethyl-7,8-dihydropterin diphosphate (R03503, EC 2.7.6.3). Catalysed by 2-amino-4-hydroxy-6-hydroxymethyldihydropteridine diphosphokinase: TERMP_01266.
- 6-(Hydroxymethyl)-7,8-dihydropterin => Dihydropteroate. 6-(Hydroxymethyl)-7,8-dihydropterin + 4-Aminobenzoate <=> Dihydropteroate + H2O (R03066, EC 2.5.1.15). Catalysed by dihydropteroate synthase: TERMP_00445.
- 6-Hydroxymethyl-7,8-dihydropterin diphosphate => Dihydropteroate. 6-Hydroxymethyl-7,8-dihydropterin diphosphate + 4-Aminobenzoate <=> Diphosphate + Dihydropteroate (R03067, EC 2.5.1.15). Catalysed by dihydropteroate synthase: TERMP_00445.
- 7,8-Dihydroneopterin 3'-triphosphate => 6-Carboxy-5,6,7,8-tetrahydropterin. 7,8-Dihydroneopterin 3'-triphosphate + H2O <=> 6-Carboxy-5,6,7,8-tetrahydropterin + Acetaldehyde + Triphosphate (R09959, EC 4.1.2.50). Catalysed by 6-pyruvoyltetrahydropterin/6-carboxytetrahydropterin synthase: TERMP_01011.
- 6-Carboxy-5,6,7,8-tetrahydropterin => 7-Carboxy-7-carbaguanine. 6-Carboxy-5,6,7,8-tetrahydropterin <=> 7-Carboxy-7-carbaguanine + Ammonia (R10002, EC 4.3.99.3). Catalysed by 7-carboxy-7-deazaguanine synthase: TERMP_00648.
- 7-Carboxy-7-carbaguanine => 7-Cyano-7-carbaguanine. 2 ATP + Ammonia + 7-Carboxy-7-carbaguanine <=> 2 AMP + 2 Diphosphate + 7-Cyano-7-carbaguanine (R09978, EC 6.3.4.20). Catalysed by 7-cyano-7-deazaguanine synthase: TERMP_01533.
- 7,8-Dihydroneopterin 3'-triphosphate => 6-Pyruvoyltetrahydropterin. 7,8-Dihydroneopterin 3'-triphosphate <=> 6-Pyruvoyltetrahydropterin + Triphosphate (R04286, EC 4.2.3.12). Catalysed by 6-pyruvoyltetrahydropterin/6-carboxytetrahydropterin synthase: TERMP_01011.
- GTP => 7,8-Dihydroneopterin 2',3'-cyclic phosphate. GTP + H2O <=> 7,8-Dihydroneopterin 2',3'-cyclic phosphate + Formate + Diphosphate (R10348, EC 3.5.4.39). Catalysed by GTP cyclohydrolase IV: TERMP_00493.
- Dihydroneopterin phosphate => 6-(Hydroxymethyl)-7,8-dihydropterin. Dihydroneopterin phosphate <=> 6-(Hydroxymethyl)-7,8-dihydropterin + Glycolaldehyde phosphate (R11718, EC 4.1.2.59). Catalysed by dihydroneopterin phosphate aldolase: TERMP_00739.
- 4-(beta-D-Ribofuranosyl)aniline 5'-phosphate + 6-Hydroxymethyl-7,8-dihydropterin diphosphate => N-[(7,8-Dihydropterin-6-yl)methyl]-4-(beta-D-ribofuranosyl)aniline 5'-phosphate. 6-Hydroxymethyl-7,8-dihydropterin diphosphate + 4-(beta-D-Ribofuranosyl)aniline 5'-phosphate <=> N-[(7,8-Dihydropterin-6-yl)methyl]-4-(beta-D-ribofuranosyl)aniline 5'-phosphate + Diphosphate (R10339, EC 2.5.1.105). Catalysed by 7,8-dihydropterin-6-yl-methyl-4-(beta-D-ribofuranosyl)aminobenzene 5'-phosphate synthase: TERMP_00701.
- Molybdoenzyme molybdenum cofactor => Guanylyl molybdenum cofactor. Molybdoenzyme molybdenum cofactor + GTP <=> Guanylyl molybdenum cofactor + Diphosphate (R11581, EC 2.7.7.77). Catalysed by molybdenum cofactor guanylyltransferase: TERMP_02204.
- 7,8-Dihydromethanopterin => 5,6,7,8-Tetrahydromethanopterin. 5,6,7,8-Tetrahydromethanopterin + Acceptor <=> 7,8-Dihydromethanopterin + Reduced acceptor (R10802, EC 1.5.99.15). Catalysed by dihydromethanopterin reductase (acceptor): TERMP_00681.
- 5-Phospho-alpha-D-ribose 1-diphosphate + 4-Hydroxybenzoate => 4-(beta-D-Ribofuranosyl)phenol 5'-phosphate. 5-Phospho-alpha-D-ribose 1-diphosphate + 4-Hydroxybenzoate <=> 4-(beta-D-Ribofuranosyl)phenol 5'-phosphate + CO2 + Diphosphate (R11102, EC 2.4.2.54). Catalysed by beta-ribofuranosylaminobenzene 5'-phosphate synthase: TERMP_00443.

[Modules complete in this genome]
- Molybdenum cofactor biosynthesis, GTP => molybdenum cofactor (M00880)
